Purine nucleoside salvage in Aequorivita soesokkakensis

Class: Purine metabolism. Proteins placed by automatic annotation (unreviewed entries).

Other members. Genes: A7A78_03315 (A0A1A9LE95)
